Organism: Cellulosilyticum lentocellum DSM 5427, genome GCF_000178835.2 (Clostridia); 6 of 6 orthologous groups of one pathway present.

- RnfA, Na+-translocating ferredoxin:NAD+ oxidoreductase RNF, RnfA subunit (COG4657; EC 7.2.1.2): CLOLE_RS10535 (WP_013657097.1, 191 aa)
- RnfB, Na+-translocating ferredoxin:NAD+ oxidoreductase RNF, RnfB subunit (COG2878; EC 7.2.1.2): CLOLE_RS10540 (WP_013657098.1, 285 aa), CLOLE_RS12050 (WP_013657395.1, 595 aa)
- RnfC, Na+-translocating ferredoxin:NAD+ oxidoreductase  RNF, RnfC subunit (COG4656; EC 7.2.1.2): CLOLE_RS01980 (WP_013655400.1, 367 aa), CLOLE_RS10515 (WP_013657093.1, 439 aa)
- RnfD, Na+-translocating ferredoxin:NAD+ oxidoreductase  RNF, RnfD subunit (COG4658; EC 7.2.1.2): CLOLE_RS10520 (WP_013657094.1, 327 aa)
- RnfE, Na+-translocating ferredoxin:NAD+ oxidoreductase  RNF, RnfE subunit (COG4660; EC 7.2.1.2): CLOLE_RS10530 (WP_013657096.1, 198 aa)
- RnfG, Na+-translocating ferredoxin:NAD+ oxidoreductase RNF, RnfG subunit (COG4659; EC 7.2.1.2): CLOLE_RS10525 (WP_013657095.1, 187 aa)

Pathway or system: Na+-translocating Fd:NADH oxidoreductase.
